One subsystem of EMBL GEMs Macrococcus canis KM45013, a genome-scale metabolic model of Macrococcus canis KM45013: 82 reactions and 83 genes.
The model file names no subsystems; reactions are grouped by the subsystem or pathway that their identifiers have in BiGG, VMH, KEGG or MetaCyc, so a group may be only a fragment of its pathway.

- H+ [extracellular space] + 2-Phosphoglycolate [extracellular space] <=> 2-Phosphoglycolate [cytosol] + H+ [cytosol]. 2 Phosphoglycolate transport inout via proton symport, no gene assigned.
- 3'-AMP [extracellular space] + H+ [extracellular space] <=> H+ [cytosol] + 3'-AMP [cytosol]. 3  AMP transport inout via proton symport, no gene assigned.
- 3'-cmp [extracellular space] + H+ [extracellular space] <=> H+ [cytosol] + 3'-cmp [cytosol]. 3  CMP transport in via proton symport, no gene assigned.
- 3'-GMP [extracellular space] + H+ [extracellular space] <=> H+ [cytosol] + 3'-GMP [cytosol]. Guanosine 3  phsophate transport inout via proton symport, no gene assigned.
- 3'-UMP [extracellular space] + H+ [extracellular space] <=> H+ [cytosol] + 3'-UMP [cytosol]. 3  UMP transport in via proton symport, no gene assigned.
- L Arabinitol [extracellular space] <=> L Arabinitol [cytosol]. L arabinitol transport via passive diffusion, no gene assigned.
- ATP [cytosol] + H2O [cytosol] + Choline [extracellular space] => ADP [cytosol] + Choline [cytosol] + H+ [cytosol] + Phosphate [cytosol]. Choline transport via ABC system, encoded by (MCCS_RS03280 and MCCS_RS03285) or (MCCS_RS09070 and MCCS_RS09075 and MCCS_RS09080 and MCCS_RS09085).
- H+ [cytosol] + 2 Chloride [extracellular space] <=> 2 Chloride [cytosol] + H+ [extracellular space]. Chloride transport via proton antiport (2:1) (periplasm), no gene assigned.
- ATP [cytosol] + H2O [cytosol] + Co2+ [extracellular space] => ADP [cytosol] + Co2+ [cytosol] + H+ [cytosol] + Phosphate [cytosol]. Cobalt transport via ABC system, encoded by MCCS_RS01700 and MCCS_RS01705 and MCCS_RS01710.
- ATP [cytosol] + H2O [cytosol] + L-Carnitine [extracellular space] => ADP [cytosol] + L-Carnitine [cytosol] + H+ [cytosol] + Phosphate [cytosol]. L-carnitine transport via ABC system, encoded by (MCCS_RS03280 and MCCS_RS03285) or (MCCS_RS09070 and MCCS_RS09075 and MCCS_RS09080 and MCCS_RS09085).
- ATP [cytosol] + Cu2+ [cytosol] + H2O [cytosol] => ADP [cytosol] + H+ [cytosol] + Phosphate [cytosol] + Cu2+ [extracellular space]. Copper export via ATPase (EC 3.6.3.4), encoded by MCCS_RS01955 or WP_086041760.1.
- Cys-Gly [extracellular space] + H+ [extracellular space] => Cys-Gly [cytosol] + H+ [cytosol]. Cys Gly transport in via symport, no gene assigned.
- Cytidine [extracellular space] + H+ [extracellular space] => Cytidine [cytosol] + H+ [cytosol]. Cytidine transport in via proton symport, encoded by MCCS_RS11930.
- H+ [extracellular space] + Diacetyl [cytosol] => H+ [cytosol] + Diacetyl [extracellular space]. Diacetyl transport out via proton antiport, no gene assigned.
- D-Alanine [extracellular space] + H+ [extracellular space] <=> D-Alanine [cytosol] + H+ [cytosol]. D-alanine transport via proton symport, encoded by MCCS_RS00875 or MCCS_RS00910 or WP_086043660.1.
- Dodecanoate (n-C12:0) [periplasm] + H+ [periplasm] => Dodecanoate (n-C12:0) [cytosol] + H+ [cytosol]. Dodecanoate transport via proton symport, no gene assigned.
- H+ [extracellular space] + D-Serine [extracellular space] <=> H+ [cytosol] + D-Serine [cytosol]. D-serine transport via proton symport, encoded by MCCS_RS00875.
- ATP [cytosol] + H2O [cytosol] + Fe2+ [extracellular space] => ADP [cytosol] + Fe2+ [cytosol] + H+ [cytosol] + Phosphate [cytosol]. Iron (II) transport via ABC system, encoded by feoB.
- Fe3+ [extracellular space] => Fe3+ [cytosol]. Ferric iron uptake, plasma membrane, encoded by MCCS_RS01140 and efeO and efeB.
- ATP [cytosol] + H2O [cytosol] + 2 Citrate [extracellular space] + Fe3+ [extracellular space] => ADP [cytosol] + 2 Citrate [cytosol] + Fe3+ [cytosol] + H+ [cytosol] + Phosphate [cytosol]. Iron  III  dicitrate transport via ABC system, encoded by MCCS_RS10670 and MCCS_RS10680 and WP_086043684.1.
- Phosphoenolpyruvate [cytosol] + D-Fructose [extracellular space] => D-Fructose 1-phosphate [cytosol] + Pyruvate [cytosol]. D-fructose transport via PEP:Pyr PTS, encoded by MCCS_RS03175.
- 2 Phosphate [cytosol] + D-Glucose 6-phosphate [extracellular space] => D-Glucose 6-phosphate [cytosol] + 2 Phosphate [extracellular space]. Glucose-6-phosphate transport via phosphate antiport, encoded by uhpT.
- Phosphoenolpyruvate [cytosol] + Galactitol [extracellular space] => Galactitol 1-phosphate [cytosol] + Pyruvate [cytosol]. Galactitol transport via PEP:Pyr PTS, no gene assigned.
- D-Galacturonate [extracellular space] + H+ [extracellular space] <=> D-Galacturonate [cytosol] + H+ [cytosol]. D-galacturonate transport via proton symport, reversible, encoded by MCCS_RS11200.
- Phosphoenolpyruvate [cytosol] + D-Glucosamine [extracellular space] => D-Glucosamine 6-phosphate [cytosol] + Pyruvate [cytosol]. D-glucosamine transport via PEP:Pyr PTS, encoded by WP_086041776.1 and MCCS_RS04465 and WP_086042229.1.
- H+ [extracellular space] + D Gluconate [extracellular space] => H+ [cytosol] + D Gluconate [cytosol]. D gluconate transport via proton symport, encoded by MCCS_RS02665.
- D-Gluconate [extracellular space] + H+ [extracellular space] <=> D-Gluconate [cytosol] + H+ [cytosol]. D-gluconate transport via proton symport, reversible, encoded by MCCS_RS02665.
- Phosphoenolpyruvate [cytosol] + D-Glucose [extracellular space] => D-Glucose 6-phosphate [cytosol] + Pyruvate [cytosol]. D-glucose transport via PEP:Pyr PTS, encoded by (ptsG and MCCS_RS06110) or (WP_086041776.1 and MCCS_RS04465 and WP_086042229.1).
- D-Glucuronate [extracellular space] + H+ [extracellular space] <=> D-Glucuronate [cytosol] + H+ [cytosol]. D-glucuronate transport via proton symport, reversible, encoded by MCCS_RS11200.
- ATP [cytosol] + H2O [cytosol] + L-Glutamate [extracellular space] => ADP [cytosol] + L-Glutamate [cytosol] + H+ [cytosol] + Phosphate [cytosol]. L-glutamate transport via ABC system (EC 3.6.3.21), encoded by MCCS_RS09625 and WP_086043158.1.
- L-Glutamate [extracellular space] + H+ [extracellular space] <=> L-Glutamate [cytosol] + H+ [cytosol]. L glutamate transport via proton symport  reversible, encoded by MCCS_RS08725.
- L-Glutamate [extracellular space] + Sodium [extracellular space] => L-Glutamate [cytosol] + Sodium [cytosol]. Na+/glutamate symport, encoded by MCCS_RS01985.
- ATP [cytosol] + H2O [cytosol] + Glycine betaine [extracellular space] => ADP [cytosol] + Glycine betaine [cytosol] + H+ [cytosol] + Phosphate [cytosol]. Glycine betaine transport via ABC system, encoded by (MCCS_RS03280 and MCCS_RS03285) or (MCCS_RS09070 and MCCS_RS09075 and MCCS_RS09080 and MCCS_RS09085).
- Glycine betaine [extracellular space] + H+ [extracellular space] <=> Glycine betaine [cytosol] + H+ [cytosol]. Glycine betaine transport via proton symport, reversible, encoded by MCCS_RS05745.
- H+ [periplasm] + Hexadecanoate (n-C16:0) [periplasm] => H+ [cytosol] + Hexadecanoate (n-C16:0) [cytosol]. Hexadecanoate transport via proton symport, encoded by MCCS_RS11040.
- H+ [extracellular space] + L-Histidine [extracellular space] <=> H+ [cytosol] + L-Histidine [cytosol]. L histidine reversible transport via proton symport, no gene assigned.
- Indole 3 acetaldehyde [cytosol] <=> Indole 3 acetaldehyde [extracellular space]. Indoleacetaldehyde transport  extracellular, no gene assigned.
- H+ [extracellular space] + L-Isoleucine [extracellular space] <=> H+ [cytosol] + L-Isoleucine [cytosol]. L isoleucine reversible transport via proton symport, encoded by brnQ or brnQ.
- H+ [extracellular space] + Myo-Inositol [extracellular space] <=> H+ [cytosol] + Myo-Inositol [cytosol]. Inositol transport in via proton symport, no gene assigned.
- ATP [cytosol] + H2O [cytosol] + Potassium [extracellular space] => ADP [cytosol] + H+ [cytosol] + Potassium [cytosol] + Phosphate [cytosol]. Potassium ABC transporter (EC 3.6.3.12), encoded by kdpC and kdpB and kdpA.
- H+ [extracellular space] + L-Leucine [extracellular space] <=> H+ [cytosol] + L-Leucine [cytosol]. L leucine reversible transport via proton symport, encoded by brnQ or brnQ.
- L-Lysine [cytosol] + H+ [extracellular space] => H+ [cytosol] + L-Lysine [extracellular space]. L lysine transport out via proton antiport reversible, encoded by MCCS_RS10645.
- L-Lactate [cytosol] + Sodium [cytosol] + 2 H+ [extracellular space] + L-Malate [extracellular space] => 2 H+ [cytosol] + L-Malate [cytosol] + L-Lactate [extracellular space] + Sodium [extracellular space]. Malate HNa lactate antiporter, encoded by nhaC.
- ATP [cytosol] + H2O [cytosol] + Maltoheptaose [extracellular space] => ADP [cytosol] + H+ [cytosol] + Maltoheptaose [cytosol] + Phosphate [cytosol]. MALTHPabc, no gene assigned.
- Phosphoenolpyruvate [cytosol] + D-Mannose [extracellular space] => D-Mannose 6-phosphate [cytosol] + Pyruvate [cytosol]. D-mannose transport via PEP:Pyr PTS, encoded by MCCS_RS02545 or (MCCS_RS02545 and MCCS_RS04465 and WP_086042229.1).
- ATP [cytosol] + H2O [cytosol] + L-Methionine [extracellular space] => ADP [cytosol] + H+ [cytosol] + L-Methionine [cytosol] + Phosphate [cytosol]. L-methionine transport via ABC system, encoded by (WP_086041945.1 and MCCS_RS02990 and MCCS_RS02995) or (WP_086042068.1 and MCCS_RS03640 and MCCS_RS03645).
- ATP [cytosol] + H2O [cytosol] + L Methionine S oxide [extracellular space] => ADP [cytosol] + H+ [cytosol] + Phosphate [cytosol] + L Methionine S oxide [cytosol]. L methionine S oxide transport via ABC system, encoded by WP_086042068.1 and MCCS_RS03640 and MCCS_RS03645.
- ATP [cytosol] + H2O [cytosol] + L methionine R oxide [extracellular space] => ADP [cytosol] + H+ [cytosol] + Phosphate [cytosol] + L methionine R oxide [cytosol]. L methionine R oxide transport via ABC system, encoded by WP_086042068.1 and MCCS_RS03640 and MCCS_RS03645.
- ATP [cytosol] + H2O [cytosol] + Magnesium [extracellular space] => ADP [cytosol] + H+ [cytosol] + Magnesium [cytosol] + Phosphate [cytosol]. Magnesium transport via ABC system (EC 3.6.3.2), encoded by MCCS_RS03675.
- Magnesium [extracellular space] => Magnesium [cytosol]. Magnesium transport in/out via permease (no H+), encoded by corA or mgtE.
- ATP [cytosol] + H2O [cytosol] + Mn2+ [extracellular space] => ADP [cytosol] + H+ [cytosol] + Mn2+ [cytosol] + Phosphate [cytosol]. Manganese transport via ABC system (EC 3.6.3.35), encoded by MCCS_RS05635 or (MCCS_RS07220 and MCCS_RS07215) or (MCCS_RS00960 and MCCS_RS00965 and MCCS_RS00970).
- Phosphoenolpyruvate [cytosol] + D-Mannitol [extracellular space] => D-Mannitol 1-phosphate [cytosol] + Pyruvate [cytosol]. Mannitol transport via PEP:Pyr PTS, encoded by MCCS_RS02440 and MCCS_RS02450.
- ATP [cytosol] + H2O [cytosol] + Molybdate [extracellular space] => ADP [cytosol] + H+ [cytosol] + Molybdate [cytosol] + Phosphate [cytosol]. Molybdate transport via ABC system (EC 3.6.3.29), no gene assigned.
- ATP [cytosol] + H2O [cytosol] + Methanesulfonate [extracellular space] => ADP [cytosol] + H+ [cytosol] + Methanesulfonate [cytosol] + Phosphate [cytosol]. Methanesulfonate transport via ABC system, no gene assigned.
- Sodium [cytosol] + 2 H+ [extracellular space] => 2 H+ [cytosol] + Sodium [extracellular space]. Sodium proton antiporter (H:NA is 2), encoded by MCCS_RS03055 or MCCS_RS03815.
- H+ [periplasm] + Octadecanoate (n-C18:0) [periplasm] => H+ [cytosol] + Octadecanoate (n-C18:0) [cytosol]. Octadecanoate transport via proton symport, no gene assigned.
- H+ [periplasm] + Octadecenoate (n-C18:1) [periplasm] => H+ [cytosol] + Octadecenoate (n-C18:1) [cytosol]. Octadecenoate transport via proton symport, no gene assigned.
- H+ [extracellular space] + L-Phenylalanine [extracellular space] <=> H+ [cytosol] + L-Phenylalanine [cytosol]. L phenylalanine reversible transport via proton symport, no gene assigned.
- ATP [cytosol] + H2O [cytosol] + Phosphate [extracellular space] => ADP [cytosol] + H+ [cytosol] + 2 Phosphate [cytosol]. Phosphate transport via ABC system (EC 3.6.3.27), encoded by MCCS_RS03685 or (pstB and pstA and pstC and MCCS_RS07180).
- ATP [cytosol] + H2O [cytosol] + L-Proline [extracellular space] => ADP [cytosol] + H+ [cytosol] + Phosphate [cytosol] + L-Proline [cytosol]. L-proline transport via ABC system, encoded by (MCCS_RS03280 and MCCS_RS03285) or (MCCS_RS09070 and MCCS_RS09075 and MCCS_RS09080 and MCCS_RS09085).
- H+ [extracellular space] + Raffinose [extracellular space] => H+ [cytosol] + Raffinose [cytosol]. Raffinose transport in via proton symport, no gene assigned.
- H+ [extracellular space] + Riboflavin [extracellular space] => H+ [cytosol] + Riboflavin [cytosol]. Riboflavin transport in via proton symport, encoded by WP_086042602.1.
- H+ [extracellular space] + L-Serine [extracellular space] <=> H+ [cytosol] + L-Serine [cytosol]. L serine reversible transport via proton symport, encoded by MCCS_RS00875.
- H+ [extracellular space] + Sulfate [extracellular space] => H+ [cytosol] + Sulfate [cytosol]. Sulfate transport in via proton symport, encoded by WP_086041747.1 or MCCS_RS09650.
- ATP [cytosol] + H2O [cytosol] + Spermidine [extracellular space] => ADP [cytosol] + H+ [cytosol] + Phosphate [cytosol] + Spermidine [cytosol]. Spermidine transport via ABC system (EC 3.6.3.31), encoded by MCCS_RS04565 and MCCS_RS04570 and MCCS_RS04575 and MCCS_RS04580.
- Sulfur [extracellular space] <=> Sulfur [cytosol]. Sulfur diffusion, spontaneous (no gene).
- Succinate [cytosol] + L-tartrate [extracellular space] <=> L-tartrate [cytosol] + Succinate [extracellular space]. Tartrate/succinate antiporter, encoded by MCCS_RS10375.
- H+ [extracellular space] + Thymidine [extracellular space] => H+ [cytosol] + Thymidine [cytosol]. Thymidine transport in via proton symport, encoded by MCCS_RS11930.
- H+ [extracellular space] + Thymine [extracellular space] <=> H+ [cytosol] + Thymine [cytosol]. Thymine transport inout via proton symport, no gene assigned.
- H+ [extracellular space] + L-Threonine [extracellular space] <=> H+ [cytosol] + L-Threonine [cytosol]. L threonine reversible transport via proton symport, encoded by MCCS_RS03385.
- Phosphoenolpyruvate [cytosol] + Trehalose [extracellular space] => Pyruvate [cytosol] + Alpha,alpha'-Trehalose 6-phosphate [cytosol]. Trehalose transport via PEP:Pyr PTS (EC 2.7.1.69), encoded by treP.
- H+ [periplasm] + Tetradecanoate (n-C14:0) [periplasm] => H+ [cytosol] + Tetradecanoate (n-C14:0) [cytosol]. Tetradecanoate transport via proton symport, no gene assigned.
- H+ [extracellular space] + L-Tyrosine [extracellular space] <=> H+ [cytosol] + L-Tyrosine [cytosol]. L tyrosine reversible transport via proton symport, no gene assigned.
- H+ [extracellular space] + Uracil [extracellular space] => H+ [cytosol] + Uracil [cytosol]. Uracil transport in via proton symport, encoded by MCCS_RS04855.
- H+ [extracellular space] + L-Valine [extracellular space] <=> H+ [cytosol] + L-Valine [cytosol]. L valine reversible transport via proton symport, encoded by brnQ or brnQ.
- H+ [extracellular space] + Xanthine [extracellular space] => H+ [cytosol] + Xanthine [cytosol]. Xanthine transport in via proton symport, encoded by MCCS_RS12385.
- Formate [extracellular space] + H+ [extracellular space] => Formate [cytosol] + H+ [cytosol]. Formate transport in via proton symport, encoded by MCCS_RS00980.
- Formate [cytosol] + H+ [extracellular space] => H+ [cytosol] + Formate [extracellular space]. Formate transport out via proton antiport, encoded by MCCS_RS00980.
- H+ [extracellular space] + Nitrite [extracellular space] <=> H+ [cytosol] + Nitrite [cytosol]. Nitrite transport in via proton symport, reversible, encoded by MCCS_RS00980.
- Nitrite [cytosol] + Nitrate [extracellular space] => Nitrate [cytosol] + Nitrite [extracellular space]. Nitrate transport in via nitrite antiport, encoded by MCCS_RS01265.
- Zinc [cytosol] + H+ [extracellular space] + Potassium [extracellular space] => H+ [cytosol] + Potassium [cytosol] + Zinc [extracellular space]. Zinc transport out via antiport, encoded by MCCS_RS02405.
- ATP [cytosol] + H2O [cytosol] + Zinc [extracellular space] => ADP [cytosol] + H+ [cytosol] + Phosphate [cytosol] + Zinc [cytosol]. Zinc transport via ABC system (EC 3.6.3.5), encoded by MCCS_RS05635 or (MCCS_RS07220 and MCCS_RS07215) or (MCCS_RS00960 and MCCS_RS00965 and MCCS_RS00970).

Subsystem: Transport